MapMan bin: Protein biosynthesis > translation elongation > eEF2 mRNA-translocation factor activity > regulatory eEF2 diphthamide-modification > diphthamide synthetase (DPH6)
Species: Salvia bowleyana
Database: MapMan bin assignment (PLAZA 5.0)
Identifier: 17.5.2.2.6
Parent bin: Protein biosynthesis > translation elongation > eEF2 mRNA-translocation factor activity > regulatory eEF2 diphthamide-modification

Genes assigned to this bin (1):
- SalBow3G3009
